Organism: Aeromicrobium ginsengisoli. Proteins placed by automatic annotation (unreviewed entries).

Member: tRNA (guanine(46)-N(7))-methyltransferase (EC 2.1.1.33). Genes: trmB (ESP70_006295, A0A5M4FJJ1)
  guanosine(46) in tRNA + S-adenosyl-L-methionine = N(7)-methylguanosine(46) in tRNA + S-adenosyl-L-homocysteine [RHEA:42708]

Pathway: N(7)-methylguanine-tRNA biosynthesis (trna modification) in Aeromicrobium ginsengisoli.
